A KEGG organism pathway
Organism: Shewanella aestuarii (Prokaryotes > Bacteria > other Gammaproteobacteria > Shewanella)
Derived from the reference map by orthology, which does not show that the pathway is active here.

[Reaction sequence 1]
(1) L-Glutamate => gamma-L-Glutamyl-L-cysteine. ATP + L-Glutamate + L-Cysteine <=> ADP + Orthophosphate + gamma-L-Glutamyl-L-cysteine (R00894, EC 6.3.2.2). Catalysed by glutamate---cysteine ligase: HBH39_04530.
(2) gamma-L-Glutamyl-L-cysteine => Glutathione. ATP + gamma-L-Glutamyl-L-cysteine + Glycine <=> ADP + Orthophosphate + Glutathione (R00497, EC 6.3.2.3). Catalysed by glutathione synthase: gshB (HBH39_02970).

[Further reactions]
- NADPH + Glutathione disulfide => NADP+ + Glutathione. 2 Glutathione + NADP+ <=> Glutathione disulfide + NADPH + H+ (R00115, EC 1.8.1.7). Catalysed by glutathione reductase (NADPH): gorA (HBH39_16840).
- Glutathione => Glutathione disulfide. Hydrogen peroxide + 2 Glutathione <=> Glutathione disulfide + 2 H2O (R00274, EC 1.11.1.9). Catalysed by glutathione peroxidase: HBH39_05875, HBH39_12255.
- Glutathione => Cys-Gly + L-Glutamate. Glutathione + H2O <=> Cys-Gly + L-Glutamate (R00494, EC 3.4.19.13). Catalysed by gamma-glutamyltranspeptidase / glutathione hydrolase: ggt (HBH39_07840).
- Cys-Gly => Glycine + L-Cysteine. Cys-Gly + H2O <=> L-Cysteine + Glycine (R00899, EC 3.4.11.1, 3.4.11.2, 3.4.13.-). Catalysed by leucyl aminopeptidase: pepA (HBH39_13355); aminopeptidase N: pepN (HBH39_08040), pepN (HBH39_14605); dipeptidase D: HBH39_13125.
- Glutathione + L-Amino acid => (5-L-Glutamyl)-L-amino acid + Cys-Gly. Glutathione + L-Amino acid <=> Cys-Gly + (5-L-Glutamyl)-L-amino acid (R01262, EC 2.3.2.2). Catalysed by gamma-glutamyltranspeptidase / glutathione hydrolase: ggt.
- RX + Glutathione => R-S-Glutathione. RX + Glutathione <=> Halide + R-S-Glutathione (R03522, EC 2.5.1.18). Catalysed by glutathione S-transferase: HBH39_07200, HBH39_07345, HBH39_13820.
- R-S-Glutathione => R-S-Cysteinylglycine + L-Glutamate. R-S-Glutathione + H2O <=> R-S-Cysteinylglycine + L-Glutamate (R03916, EC 2.3.2.2). Catalysed by gamma-glutamyltranspeptidase / glutathione hydrolase: ggt.
- R-S-Cysteinylglycine => S-Substituted L-cysteine + Glycine. R-S-Cysteinylglycine + H2O <=> S-Substituted L-cysteine + Glycine (R04951, EC 3.4.11.1, 3.4.11.2, 3.4.13.-). Catalysed by leucyl aminopeptidase: pepA; aminopeptidase N: pepN; dipeptidase D: HBH39_13125.
- Glutathione => Glutathione disulfide. 2 Glutathione + ROOH <=> Glutathione disulfide + H2O + ROH (R12578, EC 1.11.1.27). Catalysed by glutaredoxin/glutathione-dependent peroxiredoxin: HBH39_16610.
- NADP+ => NADPH. Isocitrate + NADP+ <=> 2-Oxoglutarate + CO2 + NADPH + H+ (R00267, EC 1.1.1.42). Catalysed by isocitrate dehydrogenase: HBH39_09955.
- NADP+ => NADPH. 6-Phospho-D-gluconate + NADP+ <=> D-Ribulose 5-phosphate + CO2 + NADPH + H+ (R01528, EC 1.1.1.44). Catalysed by 6-phosphogluconate dehydrogenase: gndA (HBH39_05750).
- NADP+ => NADPH. beta-D-Glucose 6-phosphate + NADP+ <=> D-Glucono-1,5-lactone 6-phosphate + NADPH + H+ (R02736, EC 1.1.1.363, 1.1.1.49). Catalysed by glucose-6-phosphate 1-dehydrogenase: zwf (HBH39_08525).
- L-Ornithine => Putrescine. L-Ornithine <=> Putrescine + CO2 (R00670, EC 4.1.1.17). Catalysed by ornithine decarboxylase: HBH39_02355.
- Putrescine => Spermidine. S-Adenosylmethioninamine + Putrescine <=> 5'-Methylthioadenosine + Spermidine (R01920, EC 2.5.1.16). Catalysed by spermidine synthase: HBH39_03340.
- Cadaverine => Aminopropylcadaverine. S-Adenosylmethioninamine + Cadaverine <=> 5'-Methylthioadenosine + Aminopropylcadaverine (R08359, EC 2.5.1.16). Catalysed by spermidine synthase: HBH39_03340.

[Other genes on the map]
- [EC:3.4.13.-]

[Compounds on the reference map, across all species]
NADPH; NADP+; Acetyl-CoA; L-Glutamate; Glycine; Glutathione; Ascorbate; L-Ornithine; L-Cysteine; Glutathione disulfide; Putrescine; L-Amino acid; Spermidine; gamma-L-Glutamyl-L-cysteine; Spermine; RX; Cys-Gly; Cadaverine; 5-Oxoproline; Trypanothione; R-S-Glutathione; Trypanothione disulfide; Bis-gamma-glutamylcystine; (5-L-Glutamyl)-L-amino acid; Dehydroascorbate; S-Substituted L-cysteine; S-Substituted N-acetyl-L-cysteine; R-S-Cysteinylglycine; Glutathionylspermidine; Glutathionylspermine; Bis(glutathionyl)spermine; Bis(glutathionyl)spermine disulfide; Aminopropylcadaverine; Glutathionylaminopropylcadaverine; Homotrypanothione; Homotrypanothione disulfide; Tryparedoxin; Tryparedoxin disulfide

The pathway described above: Glutathione metabolism - Shewanella aestuarii
KEGG pathway saes00480
Class: Metabolism > Metabolism of other amino acids

[Modules complete in this genome]
- Glutathione biosynthesis, glutamate => glutathione (M00118)

[Related pathways]
- Arginine biosynthesis; Alanine, aspartate and glutamate metabolism; Cysteine and methionine metabolism; Taurine and hypotaurine metabolism; Cyanoamino acid metabolism
